Organism: Lepisosteus oculatus. Proteins placed by automatic annotation (unreviewed entries).

Sub-pathway: AMP from adenine
Step 1 of 1: adenine phosphoribosyltransferase (EC 2.4.2.7). Genes: ENSLOCG00000004763.1 (W5MBF5)
  AMP + diphosphate = 5-phospho-alpha-D-ribose 1-diphosphate + adenine [RHEA:16609]

Sub-pathway: AMP from adenosine
Step 1 of 1: adenosine kinase (EC 2.7.1.20). Genes: ENSLOCG00000001170.1 (W5LYV6), ENSLOCG00000004521.1 (W5MAJ7)
  adenosine + ATP = AMP + ADP + H(+) [RHEA:20824]

Pathway: AMP biosynthesis via salvage pathway (purine metabolism) in Lepisosteus oculatus.
